Organism: Mucisphaera calidilacus Pan265, genome GCF_007748075.1 (Planctomycetota); 3 of 24 orthologous groups of one pathway present.

- CysG, Uroporphyrinogen-III C-methyltransferase (COG0007; EC 2.1.1.107): Pan265_RS07040 (WP_145445703.1, 516 aa)
  uroporphyrinogen III + 2 S-adenosyl-L-methionine = precorrin-2 + 2 S-adenosyl-L-homocysteine + H(+)
- PduO, Cob(II)alamin adenosyltransferase (COG2096; EC 2.5.1.17): Pan265_RS07830 (WP_145445922.1, 191 aa)
  (1) 2 cob(II)alamin + reduced [electron-transfer flavoprotein] + 2 ATP = 2 adenosylcob(III)alamin + 2 triphosphate + oxidized [electron-transfer flavoprotein] + 3 H(+). (2) 2 cob(II)yrinate a,c diamide + reduced [electron-transfer flavoprotein] + 2 ATP = 2 adenosylcob(III)yrinate a,c-diamide + 2 triphosphate + oxidized [electron-transfer flavoprotein] + 3 H(+)
- SirB, Sirohydrochlorin ferrochelatase (COG2138; EC 4.99.1.3): Pan265_RS09190 (WP_145446175.1, 158 aa)
  (1) Co-sirohydrochlorin + 2 H(+) = sirohydrochlorin + Co(2+). (2) Co-precorrin-2 + 3 H(+) = precorrin-2 + Co(2+)
Not found in this genome: CobF (COG2243), CobJ (COG1010), CobM (COG2875), CobK (COG2099), CobL (COG2241), CobL (COG2242), CobH (COG2082), CobB (COG1797), CobN (COG1429), CobT2 (COG4547), BtuR (COG2109), CobQ (COG1492), CbiB (COG1270), CobY (COG2266), CobU (COG2087), CobS (COG0368), CbiK (COG4822), CbiG (COG2073), CbiD (COG1903), CobT (COG2038), CbiZ (COG1865)

Pathway or system: Cobalamine/B12 biosynthesis.
